Pathway: Benzoate degradation - Flavobacterium faecale
KEGG pathway ffa00362
Organism: Flavobacterium faecale (Prokaryotes > Bacteria > Bacteroidota > Flavobacterium)
Genes are placed on KEGG's reference pathway by orthology. The organism may not use every step.
Class: Metabolism > Xenobiotics biodegradation and metabolism

Reactions
- Cyclohexane-1-carboxylate => trans-4-Hydroxycyclohexanecarboxylate. Cyclohexane-1-carboxylate + 2 Reduced ferredoxin + Oxygen + 2 H+ <=> trans-4-Hydroxycyclohexanecarboxylate + 2 Oxidized ferredoxin + H2O (R13327, EC 1.14.15.40). Catalysed by 3-phenylpropionate/trans-cinnamate dioxygenase ferredoxin reductase component: FFWV33_14990; ferredoxin, 2Fe-2S: FFWV33_02700, FFWV33_14995.
- Catechol => 2-Hydroxymuconate semialdehyde. Catechol + Oxygen <=> 2-Hydroxymuconate semialdehyde (R00816, EC 1.13.11.2). Catalysed by catechol 2,3-dioxygenase: FFWV33_15720.
- 3-Oxoadipyl-CoA => Succinyl-CoA + Acetyl-CoA. Succinyl-CoA + Acetyl-CoA <=> CoA + 3-Oxoadipyl-CoA (R00829, EC 2.3.1.16). Catalysed by acetyl-CoA acyltransferase: FFWV33_09950.
- 3-Hydroxypimeloyl-CoA => 3-Oxopimeloyl-CoA. 3-Hydroxypimeloyl-CoA + NAD+ <=> 3-Oxopimeloyl-CoA + NADH + H+ (R05305, EC 1.1.1.35). Catalysed by 3-hydroxyacyl-CoA dehydrogenase: FFWV33_09955.
- 3-Oxopimeloyl-CoA => Glutaryl-CoA. 3-Oxopimeloyl-CoA + CoA <=> Glutaryl-CoA + Acetyl-CoA (R05586, EC 2.3.1.16). Catalysed by acetyl-CoA acyltransferase: FFWV33_09950.
- Glutaryl-CoA => Crotonoyl-CoA. Glutaryl-CoA + Electron-transferring flavoprotein <=> Crotonoyl-CoA + Reduced electron-transferring flavoprotein + CO2 (R02488, EC 1.3.8.6). Catalysed by glutaryl-CoA dehydrogenase: FFWV33_02680.
- (S)-3-Hydroxybutanoyl-CoA => Acetoacetyl-CoA. (S)-3-Hydroxybutanoyl-CoA + NADP+ <=> Acetoacetyl-CoA + NADPH + H+ (R01976, EC 1.1.1.157). Catalysed by 3-hydroxybutyryl-CoA dehydrogenase: FFWV33_12725.
- Acetoacetyl-CoA => Acetyl-CoA. 2 Acetyl-CoA <=> CoA + Acetoacetyl-CoA (R00238, EC 2.3.1.16, 2.3.1.9). Catalysed by acetyl-CoA C-acetyltransferase: FFWV33_16150; acetyl-CoA acyltransferase: FFWV33_09950.
- 3-Sulfocatechol => 2-Hydroxymuconate. 3-Sulfocatechol + Oxygen + H2O <=> 2-Hydroxymuconate + Sulfite (R07795, EC 1.13.11.2). Catalysed by catechol 2,3-dioxygenase: FFWV33_15720.
